L-arginine degradation I (arginase pathway) in Roseitalea porphyridii
Subsystem of Roseitalea-porphyridii (paromita98/RECONSTRUCTION-OF-GENOME-SCALE-METABOLIC-MODEL), a genome-scale metabolic model of Roseitalea porphyridii. It holds 9 reactions and 4 genes.

1. L-Arginine amidinohydrolase, EC 3.5.3.1
   H2O + L-Arginine -> Urea + Ornithine  (cytosol)
   KEGG R00551; MetaNetX MNXR95945

2. L-Ornithine:2-oxo-acid aminotransferase, EC 2.6.1.13
   2-Oxoglutarate + Ornithine <-> L-Glutamate + L-Glutamate5-semialdehyde  (cytosol)
   KEGG R00667; MetaNetX MNXR102220

3. L-Glutamate 5-semialdehyde:NAD+ oxidoreductase, EC 1.2.1.88, 1.5.1.12
   H2O + NAD + L-Glutamate5-semialdehyde -> 2 H+ + NADH + L-Glutamate  (cytosol)
   Genes: NZ_CP036532_1_2038273_2039709 or NZ_CP036532_1_2453856_2455208 or NZ_CP036532_1_3283718_3282306 or NZ_CP036532_1_674088_675506
   KEGG R00245; MetaNetX MNXR103352

4. L-ornithine:2-oxoglutarate aminotransferase, EC 2.6.1.13
   2-Oxoglutarate + Ornithine -> H2O + H+ + L-Glutamate + 3,4-Dihydro-2H-Pyrrole-2-carboxylate  (cytosol)
   KEGG R00668; MetaNetX MNXR106635

5. (S)-1-pyrroline-5-carboxylate:NAD+ oxidoreductase, EC 1.2.1.88, 1.5.1.12
   2 H2O + NAD + 1-Pyrroline-5-carboxylate -> H+ + NADH + L-Glutamate  (cytosol)
   Genes: NZ_CP036532_1_2038273_2039709 or NZ_CP036532_1_2453856_2455208 or NZ_CP036532_1_3283718_3282306 or NZ_CP036532_1_674088_675506
   KEGG R00707; MetaNetX MNXR102301

6. (S)-1-pyrroline-5-carboxylate:NADP+ oxidoreductase, EC 1.2.1.88, 1.5.1.12
   2 H2O + NADP + 1-Pyrroline-5-carboxylate -> H+ + L-Glutamate + NADPH  (cytosol)
   Genes: NZ_CP036532_1_2038273_2039709 or NZ_CP036532_1_2453856_2455208 or NZ_CP036532_1_3283718_3282306 or NZ_CP036532_1_674088_675506
   KEGG R00708; MetaNetX MNXR106651

7. L-1-Pyrroline-3-hydroxy-5-carboxylate:NAD+ oxidoreductase, EC 1.2.1.88, 1.5.1.12
   2 H2O + NAD + 3-Hydroxy-L-1-pyrroline-5-carboxylate <-> H+ + NADH + 4-Hydroxy-L-glutamate  (cytosol)
   Genes: NZ_CP036532_1_2038273_2039709 or NZ_CP036532_1_2453856_2455208 or NZ_CP036532_1_3283718_3282306 or NZ_CP036532_1_674088_675506

8. L-1-Pyrroline-3-hydroxy-5-carboxylate:NADP+ oxidoreductase, EC 1.2.1.88, 1.5.1.12
   2 H2O + NADP + 3-Hydroxy-L-1-pyrroline-5-carboxylate <-> H+ + NADPH + 4-Hydroxy-L-glutamate  (cytosol)
   Genes: NZ_CP036532_1_2038273_2039709 or NZ_CP036532_1_2453856_2455208 or NZ_CP036532_1_3283718_3282306 or NZ_CP036532_1_674088_675506

9. L-erythro-4-Hydroxyglutamate:NAD+ oxidoreductase, EC 1.2.1.88, 1.5.1.12
   2 H+ + NADH + 4-Hydroxy-L-glutamate <-> H2O + NAD + L-4-Hydroxyglutamatesemialdehyde  (cytosol)
   Genes: NZ_CP036532_1_2038273_2039709 or NZ_CP036532_1_2453856_2455208 or NZ_CP036532_1_3283718_3282306 or NZ_CP036532_1_674088_675506

Genes: NZ_CP036532_1_2038273_2039709, NZ_CP036532_1_2453856_2455208, NZ_CP036532_1_3283718_3282306, NZ_CP036532_1_674088_675506